Gorai.011G098600 targets
Gossypium raimondii, PlantRegMap

Method: promoter scan with the factor's binding motif, no further support

Genes with the motif in their promoter (623):
Gorai.004G107400 Gorai.013G095500 Gorai.009G063600 Gorai.009G254800 Gorai.012G070500 Gorai.012G036400 Gorai.006G051100 Gorai.011G251500 Gorai.009G060000 Gorai.007G291300 Gorai.002G071900 Gorai.005G116300 Gorai.009G134300 Gorai.011G123200 Gorai.002G023600 Gorai.013G019700 Gorai.002G085000 Gorai.012G156500 Gorai.013G090300 Gorai.006G061200 Gorai.007G225500 Gorai.002G048100 Gorai.003G180400 Gorai.010G198800 Gorai.009G152500
Gorai.013G171600 Gorai.008G148200 Gorai.009G218000 Gorai.002G197500 Gorai.013G222600 Gorai.010G254200 Gorai.012G092300 Gorai.004G176900 Gorai.004G055700 Gorai.010G224700 Gorai.009G070300 Gorai.002G174800 Gorai.007G233700 Gorai.005G148800 Gorai.011G014000 Gorai.011G105100 Gorai.009G302000 Gorai.009G096600 Gorai.013G076900 Gorai.013G004800 Gorai.007G138100 Gorai.013G231500 Gorai.005G105400 Gorai.013G081400 Gorai.001G194100
Gorai.003G066500 Gorai.009G413600 Gorai.006G012600 Gorai.001G212100 Gorai.003G037900 Gorai.003G031800 Gorai.005G119500 Gorai.011G265200 Gorai.013G211600 Gorai.010G013700 Gorai.007G243100 Gorai.009G178100 Gorai.004G078900 Gorai.003G125200 Gorai.013G232000 Gorai.006G150700 Gorai.006G251900 Gorai.002G183400 Gorai.008G026700 Gorai.007G051700 Gorai.006G195200 Gorai.013G000800 Gorai.001G181900 Gorai.013G140700 Gorai.009G371500
Gorai.008G065600 Gorai.004G236800 Gorai.012G013000 Gorai.010G243100 Gorai.009G360100 Gorai.012G051700 Gorai.012G035200 Gorai.003G134900 Gorai.013G168800 Gorai.013G104600 Gorai.013G096600 Gorai.004G193000 Gorai.007G291200 Gorai.006G230500 Gorai.002G154900 Gorai.013G003900 Gorai.002G151300 Gorai.011G054900 Gorai.009G180100 Gorai.002G091100 Gorai.010G149000 Gorai.006G169200 Gorai.006G155100 Gorai.001G076400 Gorai.005G042200
Gorai.007G281100 Gorai.N020900 Gorai.006G084600 Gorai.007G269200 Gorai.009G279200 Gorai.009G448800 Gorai.007G086500 Gorai.008G069600 Gorai.012G031100 Gorai.008G150000 Gorai.003G044700 Gorai.002G014900 Gorai.013G102100 Gorai.005G148200 Gorai.008G072500 Gorai.010G148800 Gorai.013G169800 Gorai.001G016100 Gorai.004G166200 Gorai.009G181700 Gorai.001G108100 Gorai.007G097300 Gorai.007G119900 Gorai.009G375800 Gorai.010G172000
Gorai.003G137600 Gorai.007G359500 Gorai.013G116000 Gorai.002G125100 Gorai.009G118600 Gorai.002G065200 Gorai.008G101800 Gorai.007G097500 Gorai.003G077900 Gorai.013G096500 Gorai.009G409400 Gorai.013G104000 Gorai.013G235800 Gorai.009G033400 Gorai.009G200400 Gorai.009G376900 Gorai.008G004900 Gorai.002G078000 Gorai.010G092300 Gorai.008G213100 Gorai.011G041600 Gorai.010G123500 Gorai.011G168700 Gorai.005G245700 Gorai.012G169800
Gorai.003G084000 Gorai.009G252100 Gorai.001G031300 Gorai.008G230400 Gorai.012G110500 Gorai.001G243600 Gorai.007G132000 Gorai.012G069900 Gorai.002G037300 Gorai.009G123500 Gorai.006G200300 Gorai.009G325100 Gorai.012G129000 Gorai.008G115300 Gorai.013G239900 Gorai.001G154700 Gorai.005G207300 Gorai.009G436400 Gorai.005G231100 Gorai.001G011600 Gorai.002G144000 Gorai.004G159700 Gorai.010G124400 Gorai.013G209000 Gorai.007G128100
Gorai.012G067200 Gorai.011G001200 Gorai.007G346400 Gorai.009G396500 Gorai.007G196500 Gorai.010G137100 Gorai.004G120300 Gorai.012G079300 Gorai.009G372200 Gorai.009G122900 Gorai.011G136700 Gorai.008G072600 Gorai.012G070800 Gorai.011G001500 Gorai.010G179600 Gorai.012G009400 Gorai.007G316800 Gorai.003G027400 Gorai.009G283000 Gorai.008G063200 Gorai.010G221200 Gorai.010G187300 Gorai.005G017200 Gorai.010G169700 Gorai.001G105000
Gorai.009G239100 Gorai.001G042400 Gorai.009G186100 Gorai.006G220200 Gorai.004G140500 Gorai.001G075200 Gorai.001G265800 Gorai.013G031100 Gorai.006G174400 Gorai.003G059600 Gorai.011G129800 Gorai.008G017100 Gorai.013G107400 Gorai.013G082100 Gorai.005G268300 Gorai.011G121800 Gorai.006G146900 Gorai.002G125600 Gorai.011G265000 Gorai.011G179900 Gorai.006G113300 Gorai.003G008800 Gorai.006G086900 Gorai.009G233800 Gorai.003G159200
Gorai.001G214500 Gorai.003G110700 Gorai.012G161700 Gorai.010G044400 Gorai.011G287000 Gorai.013G028800 Gorai.008G219100 Gorai.005G039900 Gorai.009G444300 Gorai.009G016400 Gorai.010G256500 Gorai.007G349900 Gorai.005G146500 Gorai.001G199100 Gorai.009G336800 Gorai.008G014700 Gorai.010G251500 Gorai.013G004900 Gorai.008G179300 Gorai.001G245600 Gorai.011G183400 Gorai.003G108700 Gorai.009G272000 Gorai.009G258800 Gorai.009G415900
Gorai.012G067700 Gorai.004G182400 Gorai.004G213700 Gorai.009G160500 Gorai.007G132400 Gorai.009G272700 Gorai.004G098400 Gorai.011G277100 Gorai.003G117200 Gorai.002G143100 Gorai.008G218700 Gorai.007G096200 Gorai.004G213600 Gorai.009G078600 Gorai.001G086200 Gorai.002G153800 Gorai.008G252000 Gorai.009G212300 Gorai.004G154400 Gorai.009G231200 Gorai.013G233100 Gorai.007G348000 Gorai.011G183200 Gorai.004G191800 Gorai.003G087000
Gorai.003G082300 Gorai.005G030100 Gorai.013G160900 Gorai.013G186200 Gorai.010G106600 Gorai.011G256900 Gorai.004G161600 Gorai.012G186800 Gorai.001G213000 Gorai.003G156400 Gorai.001G064200 Gorai.013G041500 Gorai.008G253200 Gorai.009G322000 Gorai.001G100900 Gorai.011G246000 Gorai.009G006800 Gorai.005G150100 Gorai.012G069600 Gorai.009G449100 Gorai.008G230000 Gorai.010G186000 Gorai.007G140400 Gorai.001G229200 Gorai.013G085400
Gorai.013G131600 Gorai.004G223200 Gorai.001G097200 Gorai.005G228900 Gorai.005G034800 Gorai.007G215900 Gorai.013G232200 Gorai.005G150200 Gorai.006G158400 Gorai.007G048400 Gorai.003G004900 Gorai.006G164100 Gorai.013G100400 Gorai.006G142200 Gorai.001G185500 Gorai.007G124300 Gorai.007G236600 Gorai.002G009900 Gorai.002G213100 Gorai.004G232800 Gorai.001G018800 Gorai.013G004000 Gorai.008G195000 Gorai.009G178000 Gorai.010G043700
Gorai.013G232300 Gorai.013G265000 Gorai.002G147800 Gorai.008G078800 Gorai.008G068700 Gorai.003G065300 Gorai.002G068300 Gorai.013G199100 Gorai.006G140600 Gorai.010G064600 Gorai.004G286600 Gorai.003G112500 Gorai.001G103200 Gorai.009G239400 Gorai.011G070000 Gorai.013G225300 Gorai.001G245800 Gorai.005G153400 Gorai.008G062300 Gorai.001G265000 Gorai.010G152100 Gorai.005G151400 Gorai.007G312600 Gorai.011G078900 Gorai.006G176600
Gorai.007G225800 Gorai.002G213000 Gorai.005G051700 Gorai.011G107500 Gorai.004G261900 Gorai.009G107300 Gorai.007G243300 Gorai.001G021600 Gorai.007G185800 Gorai.013G189500 Gorai.002G053000 Gorai.001G206200 Gorai.004G023600 Gorai.012G035700 Gorai.010G098400 Gorai.001G266000 Gorai.011G120900 Gorai.006G104900 Gorai.011G184500 Gorai.013G158900 Gorai.008G191700 Gorai.013G190600 Gorai.011G282700 Gorai.005G182800 Gorai.005G213500
Gorai.011G038100 Gorai.011G156600 Gorai.007G250500 Gorai.008G192300 Gorai.008G189800 Gorai.007G246800 Gorai.005G014600 Gorai.009G264900 Gorai.003G083300 Gorai.005G183800 Gorai.008G005200 Gorai.010G049200 Gorai.004G093700 Gorai.001G130200 Gorai.013G190900 Gorai.005G086400 Gorai.007G347000 Gorai.008G237600 Gorai.001G000600 Gorai.011G240800 Gorai.011G055200 Gorai.004G243100 Gorai.012G128100 Gorai.009G110800 Gorai.005G009100
Gorai.013G045800 Gorai.012G002600 Gorai.008G094200 Gorai.012G141300 Gorai.001G116900 Gorai.006G090300 Gorai.010G173400 Gorai.002G131600 Gorai.003G087700 Gorai.001G276000 Gorai.012G058500 Gorai.006G077700 Gorai.004G164000 Gorai.007G314600 Gorai.009G058000 Gorai.004G213200 Gorai.009G345500 Gorai.007G308500 Gorai.005G253700 Gorai.013G018100 Gorai.011G088800 Gorai.004G131500 Gorai.001G247500 Gorai.005G015500 Gorai.013G106800
Gorai.005G036500 Gorai.009G386200 Gorai.006G129200 Gorai.005G043300 Gorai.011G135000 Gorai.006G080600 Gorai.005G032700 Gorai.008G058800 Gorai.011G176500 Gorai.009G112900 Gorai.004G169500 Gorai.011G021400 Gorai.004G000800 Gorai.002G190600 Gorai.009G025400 Gorai.004G211100 Gorai.003G005500 Gorai.001G148000 Gorai.011G190900 Gorai.012G003200 Gorai.005G253100 Gorai.001G022900 Gorai.012G180500 Gorai.006G239400 Gorai.009G389300
Gorai.010G037700 Gorai.008G102800 Gorai.004G017200 Gorai.011G253000 Gorai.009G155600 Gorai.013G037300 Gorai.012G052700 Gorai.006G084900 Gorai.010G115200 Gorai.006G144300 Gorai.004G265800 Gorai.007G361500 Gorai.002G040400 Gorai.009G232700 Gorai.011G052100 Gorai.009G086200 Gorai.013G225500 Gorai.009G202300 Gorai.012G123400 Gorai.005G045100 Gorai.011G147500 Gorai.003G008500 Gorai.009G232100 Gorai.010G046300 Gorai.005G190100
Gorai.012G026900 Gorai.004G225400 Gorai.009G092600 Gorai.001G140200 Gorai.005G069100 Gorai.007G155700 Gorai.008G153800 Gorai.013G062600 Gorai.009G002200 Gorai.010G169800 Gorai.004G250600 Gorai.009G049500 Gorai.010G132600 Gorai.009G154500 Gorai.011G250500 Gorai.006G143600 Gorai.011G157300 Gorai.012G056400 Gorai.010G206200 Gorai.003G170800 Gorai.009G199200 Gorai.006G194700 Gorai.003G121400 Gorai.013G115600 Gorai.004G133800
Gorai.011G046100 Gorai.008G090500 Gorai.011G288200 Gorai.008G027200 Gorai.012G146200 Gorai.002G181600 Gorai.009G254300 Gorai.006G118600 Gorai.004G293300 Gorai.011G048100 Gorai.001G086300 Gorai.003G071000 Gorai.010G094700 Gorai.012G083200 Gorai.001G130400 Gorai.007G154100 Gorai.011G003600 Gorai.010G105000 Gorai.007G217500 Gorai.013G050900 Gorai.009G154000 Gorai.012G004300 Gorai.002G121600 Gorai.011G252600 Gorai.008G244600
Gorai.009G061300 Gorai.010G181100 Gorai.007G227000 Gorai.007G001500 Gorai.011G276200 Gorai.013G098200 Gorai.008G123300 Gorai.007G257400 Gorai.003G089600 Gorai.009G101400 Gorai.002G198400 Gorai.005G146600 Gorai.009G014800 Gorai.009G153100 Gorai.003G167600 Gorai.011G007500 Gorai.009G410000 Gorai.011G015600 Gorai.006G144200 Gorai.002G185300 Gorai.013G041400 Gorai.001G050800 Gorai.004G174100 Gorai.007G349100 Gorai.001G247400
Gorai.002G213600 Gorai.001G222000 Gorai.004G279200 Gorai.012G044900 Gorai.006G224200 Gorai.006G058900 Gorai.007G083200 Gorai.013G162200 Gorai.007G316500 Gorai.001G074000 Gorai.009G336400 Gorai.009G311500 Gorai.007G281700 Gorai.004G260800 Gorai.004G048000 Gorai.009G218700 Gorai.005G081400 Gorai.001G099800 Gorai.013G131400 Gorai.009G310600 Gorai.004G215200 Gorai.012G102100 Gorai.009G241400 Gorai.008G117600 Gorai.004G161700
Gorai.006G268500 Gorai.002G093000 Gorai.005G223100 Gorai.003G057600 Gorai.004G207500 Gorai.004G271000 Gorai.011G206400 Gorai.003G103700 Gorai.009G014000 Gorai.004G122900 Gorai.012G151400 Gorai.011G247200 Gorai.003G149300 Gorai.005G002300 Gorai.002G218700 Gorai.007G155100 Gorai.008G011600 Gorai.004G195500 Gorai.007G320000 Gorai.005G043900 Gorai.004G291700 Gorai.001G051700 Gorai.006G207500 Gorai.004G146800 Gorai.001G184600
Gorai.008G078200 Gorai.010G098900 Gorai.012G143800 Gorai.004G280100 Gorai.005G228400 Gorai.009G134700 Gorai.008G147100 Gorai.011G147700 Gorai.007G096300 Gorai.011G256000 Gorai.006G180000 Gorai.010G003900 Gorai.004G160000 Gorai.009G291400 Gorai.002G113600 Gorai.009G033600 Gorai.009G202400 Gorai.013G124200 Gorai.002G221600 Gorai.008G063700 Gorai.007G022800 Gorai.008G023000 Gorai.007G172200
